Penicillin and cephalosporin biosynthesis - Bacillus tropicus
KEGG pathway btro00311
Organism: Bacillus tropicus (Prokaryotes > Bacteria > Bacilli > Bacillus)
Genes are placed on KEGG's reference pathway by orthology. The organism may not use every step.
Only part of this genome's gene assignments is listed here.
Class: Metabolism > Biosynthesis of other secondary metabolites

[Reactions]
* Penicillin => 6-Aminopenicillanate. Penicillin + H2O <=> Carboxylate + 6-Aminopenicillanate (R02170, EC 3.5.1.11). Catalysed by penicillin G amidase: FJR70_02930; penicillin V amidase: FJR70_12180.
* Penicillin => Penicilloic acid. Penicillin + H2O <=> Penicilloic acid (R06363, EC 3.5.2.6). Catalysed by beta-lactamase class A: bla (FJR70_06800).
